Homoserine biosynthesis

Organism: Arabidopsis halleri
Source: Plant Reactome R-AHA-1119295; GO: L-homoserine biosynthetic process (GO:0009090)

Inferred computationally, by protein orthology, from the curated rice pathway; names of forms and residue numbers follow that pathway's proteins.

Part of: Amino acid biosynthesis

Steps in order:

Step 1. aspartate kinase
L-Asp + ATP -> L-aspartyl-4-phosphate + ADP
Takes place in: cytosol
Catalysed by: aspartate kinase, aspartate kinase activity (EC 2.7.2.4)
Where:
  L-Asp = L-aspartate(1-)
  L-aspartyl-4-phosphate = 4-phospho-L-aspartic acid
  aspartate kinase = any of Homologues of aspartokinase (LOC_OS03G63330.1), Homologues of bifunctional aspartokinase/homoserine dehydrogenase (LOC_OS08G25390.1)
  Homologues of aspartokinase (LOC_OS03G63330.1) = any of g19291, g02679, g10764
  Homologues of bifunctional aspartokinase/homoserine dehydrogenase (LOC_OS08G25390.1) = any of g15478, g27546
Next: step 2
Leads on, in another pathway, to: aspartate-semialdehyde dehydrogenase plastidic (in Lysine biosynthesis VI)

Step 2. aspartate-semialdehyde dehydrogenase
L-aspartyl-4-phosphate + NADPH + H+ -> L-aspartate-semialdehyde + NADP+ + Pi
Takes place in: cytosol
Catalysed by: aspartate-semialdehyde dehydrogenase, aspartate-semialdehyde dehydrogenase (NADP+) activity (EC 1.2.1.11)
Where:
  L-aspartate-semialdehyde = L-aspartic 4-semialdehyde
  aspartate-semialdehyde dehydrogenase = any of g20899, g10106
Next: step 3
Leads on, in another pathway, to: dihydrodipicolinate synthase (in Lysine biosynthesis I)

Step 3. homoserine dehydrogenase
L-aspartate-semialdehyde + H+ + NAD(P)H -> homoserine + NAD(P)+
Takes place in: cytosol
Catalysed by: homoserine dehydrogenase, homoserine dehydrogenase activity (EC 1.1.1.3)
Where:
  NAD(P)H = any of NADH, NADPH
  homoserine = L-homoserine
  NAD(P)+ = any of NAD+, NADP+
  homoserine dehydrogenase = any of g12014, Homologues of bifunctional aspartokinase/homoserine dehydrogenase (LOC_OS08G25390.1)
Leads on, in another pathway, to: homoserine kinase (in Methionine biosynthesis II)

Participating genes (8): g02679, g10106, g10764, g12014, g15478, g19291, g20899, g27546